# C5-Branched dibasic acid metabolism - Pikeienuella piscinae
KEGG pathway hdh00660
Organism: Pikeienuella piscinae (Prokaryotes > Bacteria > Alphaproteobacteria > Pikeienuella)
Genes are placed on KEGG's reference pathway by orthology. The organism may not use every step.
Class: Metabolism > Carbohydrate metabolism

Isoleucine biosynthesis, pyruvate => 2-oxobutanoate (module M00535, partly present):
1. Pyruvate => (R)-2-Methylmalate. Reaction R07399. No gene is listed for this step.
2. (R)-2-Methylmalate <=> 2-Methylmaleate. (R)-2-Methylmalate <=> 2-Methylmaleate + H2O (R03896, EC 4.2.1.35). Catalysed by 3-isopropylmalate/(R)-2-methylmalate dehydratase large subunit: leuC (G5B40_08115); 3-isopropylmalate/(R)-2-methylmalate dehydratase small subunit: leuD (G5B40_08095).
3. 2-Methylmaleate <=> D-erythro-3-Methylmalate. 2-Methylmaleate + H2O <=> D-erythro-3-Methylmalate (R03898, EC 4.2.1.35). Catalysed by 3-isopropylmalate/(R)-2-methylmalate dehydratase large subunit: leuC; 3-isopropylmalate/(R)-2-methylmalate dehydratase small subunit: leuD.
4. D-erythro-3-Methylmalate <=> 2-Oxobutanoate. 2-Oxobutanoate + CO2 + NADH + H+ <=> D-erythro-3-Methylmalate + NAD+ (R00994, EC 1.1.1.85). Catalysed by 3-isopropylmalate dehydrogenase: leuB (G5B40_07965).

Further reactions:
  Pyruvate => Parapyruvate. Parapyruvate <=> 2 Pyruvate (R00008, EC 4.1.3.17). Catalysed by 4-hydroxy-4-methyl-2-oxoglutarate aldolase: G5B40_08735, G5B40_17315.
  Pyruvate => (S)-2-Acetolactate. (S)-2-Acetolactate + CO2 <=> 2 Pyruvate (R00226, EC 2.2.1.6). Catalysed by acetolactate synthase I/II/III large subunit: G5B40_02440, G5B40_07105, G5B40_09255, G5B40_09570, G5B40_09725, G5B40_11455, G5B40_12100, G5B40_13205, G5B40_13940, G5B40_16520, G5B40_17190, G5B40_18845; acetolactate synthase I/III small subunit: ilvN (G5B40_07100).
  Propanoyl-CoA + Glyoxylate <=> L-erythro-3-Methylmalyl-CoA (R00934, EC 4.1.3.24). Catalysed by malyl-CoA/(S)-citramalyl-CoA lyase: G5B40_08975.
  L-erythro-3-Methylmalyl-CoA <=> 2-Methylfumaryl-CoA. L-erythro-3-Methylmalyl-CoA <=> 2-Methylfumaryl-CoA + H2O (R05076, EC 4.2.1.148). Catalysed by 2-methylfumaryl-CoA hydratase: G5B40_16095.
  Itaconate <=> Itaconyl-CoA. ATP + Itaconate + CoA <=> ADP + Orthophosphate + Itaconyl-CoA (R02404, EC 6.2.1.5). Catalysed by succinyl-CoA synthetase alpha subunit: G5B40_06105, sucD (G5B40_16135); succinyl-CoA synthetase beta subunit: G5B40_06100, sucC (G5B40_16125).
  Itaconyl-CoA <=> Itaconate. Succinyl-CoA + Itaconate <=> Succinate + Itaconyl-CoA (R02407, EC 2.8.3.-). Catalysed by itaconate CoA-transferase: G5B40_17345.
  (3S)-Citramalyl-CoA <=> Pyruvate. (3S)-Citramalyl-CoA <=> Acetyl-CoA + Pyruvate (R00237, EC 4.1.3.25). Catalysed by malyl-CoA/(S)-citramalyl-CoA lyase: G5B40_08975.
  (S)-2-Methylmalate <=> (3S)-Citramalyl-CoA. Succinyl-CoA + (S)-2-Methylmalate <=> Succinate + (3S)-Citramalyl-CoA (R03154, EC 2.8.3.22). Catalysed by itaconate CoA-transferase: G5B40_17345.
